Organism: Penicillium subrubescens. Proteins placed by automatic annotation (unreviewed entries).

Member: acyl-CoA oxidase (EC 1.3.3.6). Genes: PENSUB_13625 (A0A1Q5SNH4), PENSUB_11343 (A0A1Q5T3X1)
  a 2,3-saturated acyl-CoA + O2 = a (2E)-enoyl-CoA + H2O2 [RHEA:38959]

Pathway: peroxisomal fatty acid beta-oxidation (lipid metabolism) in Penicillium subrubescens.
